A KEGG organism pathway
Organism: Candidatus Nitrotoga arctica (Prokaryotes > Bacteria > Betaproteobacteria > Nitrotoga)
Projected from a reference pathway through KEGG orthologs, so not all of it need apply to this organism.

## Reaction sequence 1
1) D-Fructose 6-phosphate <=> D-Mannose 6-phosphate. D-Mannose 6-phosphate <=> D-Fructose 6-phosphate (R00772, EC 5.3.1.8). Catalysed by mannose-1-phosphate guanylyltransferase / mannose-6-phosphate isomerase: cpsB (NTG6680_2780).
2) D-Mannose 6-phosphate <=> D-Mannose 1-phosphate (R01818, EC 5.4.2.8). Catalysed by phosphomannomutase / phosphoglucomutase: pgm (NTG6680_0948).
3) D-Mannose 1-phosphate => GDP-mannose. GTP + D-Mannose 1-phosphate <=> Diphosphate + GDP-mannose (R00885, EC 2.7.7.13). Catalysed by mannose-1-phosphate guanylyltransferase / mannose-6-phosphate isomerase: cpsB.

## Reaction sequence 2
1) GDP-mannose => GDP-4-dehydro-6-deoxy-D-mannose. GDP-mannose <=> GDP-4-dehydro-6-deoxy-D-mannose + H2O (R00888, EC 4.2.1.47). Catalysed by GDPmannose 4,6-dehydratase: gmd (NTG6680_2304), gmd (NTG6680_2773).
2) GDP-4-dehydro-6-deoxy-D-mannose => GDP-L-fucose. GDP-L-fucose + NADP+ <=> GDP-4-dehydro-6-deoxy-D-mannose + NADPH + H+ (R05692, EC 1.1.1.271). Catalysed by GDP-L-fucose synthase: fcl (NTG6680_2305).

## Further reactions
* D-Fructose 6-phosphate => D-Fructose 1,6-bisphosphate. ATP + D-Fructose 6-phosphate <=> ADP + D-Fructose 1,6-bisphosphate (R00756, EC 2.7.1.11). Catalysed by ATP-dependent phosphofructokinase / diphosphate-dependent phosphofructokinase: pfp (NTG6680_0401).
* D-Fructose 1,6-bisphosphate => D-Fructose 6-phosphate. D-Fructose 1,6-bisphosphate + H2O <=> D-Fructose 6-phosphate + Orthophosphate (R00762, EC 3.1.3.11). Catalysed by fructose-1,6-bisphosphatase I: fbp (NTG6680_0705).
* D-Fructose 6-phosphate <=> D-Fructose 1,6-bisphosphate. Diphosphate + D-Fructose 6-phosphate <=> Orthophosphate + D-Fructose 1,6-bisphosphate (R00764, EC 2.7.1.90). Catalysed by ATP-dependent phosphofructokinase / diphosphate-dependent phosphofructokinase: pfp.
* D-Fructose 1,6-bisphosphate <=> D-Glyceraldehyde 3-phosphate. D-Fructose 1,6-bisphosphate <=> Glycerone phosphate + D-Glyceraldehyde 3-phosphate (R01068, EC 4.1.2.13). Catalysed by fructose-bisphosphate aldolase, class I: NTG6680_2998; fructose-bisphosphate aldolase, class II: fba (NTG6680_0096).
* D-Glyceraldehyde 3-phosphate <=> Glycerone phosphate (R01015, EC 5.3.1.1). Catalysed by triosephosphate isomerase (TIM): tpiA (NTG6680_1853).
* D-Fructose 1-phosphate <=> Glycerone phosphate + D-Glyceraldehyde (R02568, EC 4.1.2.13). Catalysed by fructose-bisphosphate aldolase, class I: NTG6680_2998; fructose-bisphosphate aldolase, class II: fba.
* D-Mannose => D-Mannose 6-phosphate. Protein N(pi)-phospho-L-histidine + D-Mannose <=> Protein histidine + D-Mannose 6-phosphate (R02630, EC 2.7.1.191). Catalysed by mannose PTS system EIIA component: NTG6680_2006.
* L-Fuculose 1-phosphate => (S)-Lactaldehyde + Glycerone phosphate. L-Fuculose 1-phosphate <=> Glycerone phosphate + (S)-Lactaldehyde (R02262, EC 4.1.2.17). Catalysed by L-fuculose-phosphate aldolase: ald (NTG6680_2431).

Name of this pathway: Fructose and mannose metabolism - Candidatus Nitrotoga arctica
KEGG pathway narc00051
Class: Metabolism > Carbohydrate metabolism

## Modules complete in this genome
* GDP-L-Fuc biosynthesis, GDP-Man => GDP-L-Fuc (M01016)
* GDP-Man biosynthesis, Fru-6P => GDP-Man (M01000)
